Organism: Chthonomonas calidirosea T49. Proteins placed by automatic annotation (unreviewed entries).

Member: preQ1 synthase (EC 1.7.1.13). Genes: queF (CCALI_01733, S0EV12)
  7-aminomethyl-7-carbaguanine + 2 NADP(+) = 7-cyano-7-carbaguanine + 2 NADPH + 3 H(+) [RHEA:13409]
Member: tRNA-guanosine(34) preQ1 transglycosylase (EC 2.4.2.29). Genes: tgt (CCALI_00391, S0EWU1)
  7-aminomethyl-7-carbaguanine + guanosine(34) in tRNA = 7-aminomethyl-7-carbaguanosine(34) in tRNA + guanine [RHEA:24104]
Member: S-adenosylmethionine:tRNA ribosyltransferase-isomerase (EC 2.4.99.17). Genes: queA (CCALI_02183, S0EVY9)
  7-aminomethyl-7-carbaguanosine(34) in tRNA + S-adenosyl-L-methionine = epoxyqueuosine(34) in tRNA + adenine + L-methionine + 2 H(+) [RHEA:32155]
Member: epoxyqueuosine reductase (EC 1.17.99.6). Genes: queG (CCALI_00872, S0EY00)
  epoxyqueuosine(34) in tRNA + AH2 = queuosine(34) in tRNA + A + H2O [RHEA:32159]

Pathway: tRNA-queuosine biosynthesis (trna modification) in Chthonomonas calidirosea T49.
